Pathway: Alanine, aspartate and glutamate metabolism - Phenylobacterium sp. NIBR 498073
KEGG pathway phey00250
Organism: Phenylobacterium sp. NIBR 498073 (Prokaryotes > Bacteria > Alphaproteobacteria > Phenylobacterium)
Genes are placed on KEGG's reference pathway by orthology. The organism may not use every step.
Only part of this genome's gene assignments is listed here.
Class: Metabolism > Amino acid metabolism

## Reactions
  L-Glutamate <=> Ammonia + 2-Oxoglutarate. L-Glutamate + NADP+ + H2O <=> 2-Oxoglutarate + Ammonia + NADPH + H+ (R00248, EC 1.4.1.13, 1.4.1.4). Catalysed by glutamate dehydrogenase (NADP+): gdhA (O4N75_15845); glutamate synthase (NADPH) large chain: gltB (O4N75_02090), gltB (O4N75_09580).
  L-Glutamine + 2-Oxoglutarate => L-Glutamate. 2 L-Glutamate + NADP+ <=> L-Glutamine + 2-Oxoglutarate + NADPH + H+ (R00114, EC 1.4.1.13). Catalysed by glutamate synthase (NADPH) large chain: gltB.
  L-Glutamate => L-Glutamine. ATP + L-Glutamate + Ammonia <=> ADP + Orthophosphate + L-Glutamine (R00253, EC 6.3.1.2). Catalysed by glutamine synthetase: glnA (O4N75_13455).
  L-Glutamine => Ammonia + L-Glutamate. L-Glutamine + H2O <=> L-Glutamate + Ammonia (R00256, EC 3.5.1.2, 6.3.5.5). Catalysed by glutaminase: glsA (O4N75_07455); carbamoyl-phosphate synthase large subunit: O4N75_01740; carbamoyl-phosphate synthase small subunit: carA (O4N75_08085); phosphoribosylformylglycinamidine synthase subunit PurQ / glutaminase: purQ (O4N75_16620).
  L-Glutamine => Carbamoyl phosphate. 2 ATP + L-Glutamine + HCO3- + H2O <=> 2 ADP + Orthophosphate + L-Glutamate + Carbamoyl phosphate (R00575, EC 6.3.5.5). Catalysed by carbamoyl-phosphate synthase large subunit: O4N75_01740; carbamoyl-phosphate synthase small subunit: carA.
  L-Glutamine => 5-Phosphoribosylamine. 5-Phosphoribosylamine + Diphosphate + L-Glutamate <=> L-Glutamine + 5-Phospho-alpha-D-ribose 1-diphosphate + H2O (R01072, EC 2.4.2.14). Catalysed by amidophosphoribosyltransferase: purF (O4N75_11490).
  (S)-1-Pyrroline-5-carboxylate <=> L-Glutamate. (S)-1-Pyrroline-5-carboxylate + NAD+ + 2 H2O <=> L-Glutamate + NADH + H+ (R00707, EC 1.2.1.88). Catalysed by RHH-type transcriptional regulator, proline utilization regulon repressor / proline dehydrogenase / delta 1-pyrroline-5-carboxylate dehydrogenase: putA (O4N75_15195).
  (S)-1-Pyrroline-5-carboxylate <=> L-Glutamate. (S)-1-Pyrroline-5-carboxylate + NADP+ + 2 H2O <=> L-Glutamate + NADPH + H+ (R00708, EC 1.2.1.88). Catalysed by RHH-type transcriptional regulator, proline utilization regulon repressor / proline dehydrogenase / delta 1-pyrroline-5-carboxylate dehydrogenase: putA.
  Pyruvate => L-Alanine. L-Alanine + NAD+ + H2O <=> Pyruvate + Ammonia + NADH + H+ (R00396, EC 1.4.1.1). Catalysed by alanine dehydrogenase: ald (O4N75_02640).
  L-Asparagine => L-Aspartate. L-Asparagine + H2O <=> L-Aspartate + Ammonia (R00485, EC 3.5.1.1). Catalysed by L-asparaginase / beta-aspartyl-peptidase: O4N75_05830.
  L-Aspartate <=> L-Asparagine. ATP + L-Aspartate + L-Glutamine + H2O <=> AMP + Diphosphate + L-Asparagine + L-Glutamate (R00578, EC 6.3.5.4). Catalysed by asparagine synthase (glutamine-hydrolysing): asnB (O4N75_06300).
  N6-(1,2-Dicarboxyethyl)-AMP => Fumarate. N6-(1,2-Dicarboxyethyl)-AMP <=> Fumarate + AMP (R01083, EC 4.3.2.2). Catalysed by adenylosuccinate lyase: purB (O4N75_16560).
  L-Aspartate => N-(L-Arginino)succinate. ATP + L-Citrulline + L-Aspartate <=> AMP + Diphosphate + N-(L-Arginino)succinate (R01954, EC 6.3.4.5). Catalysed by argininosuccinate synthase: O4N75_00110.
  N-(L-Arginino)succinate => Fumarate. N-(L-Arginino)succinate <=> Fumarate + L-Arginine (R01086, EC 4.3.2.1). Catalysed by argininosuccinate lyase: argH (O4N75_18375).
